DUMP biosynthesis in Opisthorchis felineus

Class: Pyrimidine metabolism. Proteins placed by automatic annotation (unreviewed entries).

Sub-pathway: dUMP from dCTP (dUTP route)
Step 2 of 2: dUTP diphosphatase (EC 3.6.1.23). Genes: CRM22_010593 (A0A4S2L2F3)
  dUTP + H2O = dUMP + diphosphate + H(+) [RHEA:10248]
